A KEGG organism pathway
Organism: Streptococcus oralis (Prokaryotes > Bacteria > Bacilli > Streptococcus)
The steps and any description are KEGG's general ones. This genome's genes are matched to them by orthology.

Reaction sequence 1:
1) Pyruvate + Thiamin diphosphate => 2-(alpha-Hydroxyethyl)thiamine diphosphate. Pyruvate + Thiamin diphosphate <=> 2-(alpha-Hydroxyethyl)thiamine diphosphate + CO2 (R00014, EC 1.2.4.1). Catalysed by pyruvate dehydrogenase E1 component subunit alpha: SOR_0987; pyruvate dehydrogenase E1 component subunit beta: SOR_0988.
2) 2-(alpha-Hydroxyethyl)thiamine diphosphate + Enzyme N6-(lipoyl)lysine <=> [Dihydrolipoyllysine-residue acetyltransferase] S-acetyldihydrolipoyllysine + Thiamin diphosphate (R03270, EC 1.2.4.1). Catalysed by pyruvate dehydrogenase E1 component subunit alpha: SOR_0987; pyruvate dehydrogenase E1 component subunit beta: SOR_0988.
3) [Dihydrolipoyllysine-residue acetyltransferase] S-acetyldihydrolipoyllysine <=> Acetyl-CoA + Enzyme N6-(dihydrolipoyl)lysine. Acetyl-CoA + Enzyme N6-(dihydrolipoyl)lysine <=> CoA + [Dihydrolipoyllysine-residue acetyltransferase] S-acetyldihydrolipoyllysine (R02569, EC 2.3.1.12). Catalysed by pyruvate dehydrogenase E2 component (dihydrolipoyllysine-residue acetyltransferase): SOR_0989.
- Alternative to steps 1-3: Pyruvate => Acetyl-CoA. Pyruvate + CoA + NAD+ <=> Acetyl-CoA + CO2 + NADH + H+ (R00209, EC 1.2.1.104). Catalysed by pyruvate dehydrogenase E1 component subunit alpha: SOR_0987; pyruvate dehydrogenase E1 component subunit beta: SOR_0988; dihydrolipoyl dehydrogenase: SOR_0990; pyruvate dehydrogenase E2 component (dihydrolipoyllysine-residue acetyltransferase): SOR_0989.
4) Enzyme N6-(dihydrolipoyl)lysine <=> Enzyme N6-(lipoyl)lysine. Enzyme N6-(dihydrolipoyl)lysine + NAD+ <=> Enzyme N6-(lipoyl)lysine + NADH + H+ (R07618, EC 1.8.1.4). Catalysed by dihydrolipoyl dehydrogenase: SOR_0990.

Reaction sequence 2:
1) Acetyl-CoA <=> Acetyl phosphate. Acetyl-CoA + Orthophosphate <=> CoA + Acetyl phosphate (R00230, EC 2.3.1.8). Catalysed by phosphate acetyltransferase: pta (SOR_0946).
2) Acetyl phosphate <=> Acetate. ATP + Acetate <=> ADP + Acetyl phosphate (R00315, EC 2.7.2.1). Catalysed by acetate kinase: ackA (SOR_0178).

Further reactions:
- Phosphoenolpyruvate => Oxaloacetate. Orthophosphate + Oxaloacetate <=> H2O + Phosphoenolpyruvate + CO2 (R00345, EC 4.1.1.31). Catalysed by phosphoenolpyruvate carboxylase: ppc (SOR_1165).
- Phosphoenolpyruvate => Pyruvate. ATP + Pyruvate <=> ADP + Phosphoenolpyruvate (R00200, EC 2.7.1.40). Catalysed by pyruvate kinase: pykF (SOR_1148).
- Pyruvate => Acetyl phosphate. Pyruvate + Orthophosphate + Oxygen <=> Acetyl phosphate + Hydrogen peroxide + CO2 (R00207, EC 1.2.3.3). Catalysed by pyruvate oxidase: spxB (SOR_1397).
- Acetyl phosphate => Acetate. Acetyl phosphate + H2O <=> Acetate + Orthophosphate (R00317, EC 3.6.1.7). Catalysed by acylphosphatase: SOR_0257.
- Acetyl-CoA + Formate <=> Pyruvate. Acetyl-CoA + Formate <=> CoA + Pyruvate (R00212, EC 2.3.1.54). Catalysed by formate C-acetyltransferase: SOR_1669.
- Acetyl-CoA => Acetoacetyl-CoA. 2 Acetyl-CoA <=> CoA + Acetoacetyl-CoA (R00238, EC 2.3.1.9). Catalysed by acetyl-CoA C-acetyltransferase: SOR_1947.
- Acetyl-CoA => Malonyl-CoA. ATP + Acetyl-CoA + HCO3- <=> ADP + Orthophosphate + Malonyl-CoA (R00742, EC 6.4.1.2). Catalysed by acetyl-CoA carboxylase, biotin carboxylase subunit: SOR_1599; acetyl-CoA carboxylase carboxyl transferase subunit alpha: SOR_1597; acetyl-CoA carboxylase carboxyl transferase subunit beta: SOR_1598; acetyl-CoA carboxylase biotin carboxyl carrier protein: accB (SOR_1601).
- Acetyl-CoA => alpha-Isopropylmalate. alpha-Isopropylmalate + CoA <=> Acetyl-CoA + 3-Methyl-2-oxobutanoic acid + H2O (R01213, EC 2.3.3.13). Catalysed by 2-isopropylmalate synthase: leuA (SOR_0870).
- Phosphoenolpyruvate => Pyruvate. Nucleoside triphosphate + Pyruvate <=> NDP + Phosphoenolpyruvate (R02320, EC 2.7.1.40). Catalysed by pyruvate kinase: pykF.
- (S)-Malate => (S)-Lactate. (S)-Malate <=> (S)-Lactate + CO2 (R11074, EC 4.1.1.101). Catalysed by malolactic enzyme: mleS (SOR_0297).
- (S)-Lactate <=> Pyruvate. (S)-Lactate + NAD+ <=> Pyruvate + NADH + H+ (R00703, EC 1.1.1.27). Catalysed by L-lactate dehydrogenase: ldh (SOR_0845).
- Acetaldehyde <=> Acetyl-CoA. Acetaldehyde + CoA + NAD+ <=> Acetyl-CoA + NADH + H+ (R00228, EC 1.2.1.10). Catalysed by acetaldehyde dehydrogenase / alcohol dehydrogenase: adhE (SOR_0187).
- Ethanol <=> Acetaldehyde. Ethanol + NAD+ <=> Acetaldehyde + NADH + H+ (R00754, EC 1.1.1.1). Catalysed by acetaldehyde dehydrogenase / alcohol dehydrogenase: adhE.
- (R)-S-Lactoylglutathione => (R)-Lactate. (R)-S-Lactoylglutathione + H2O <=> Glutathione + (R)-Lactate (R01736, EC 3.1.2.6). Catalysed by hydroxyacylglutathione hydrolase: SOR_1503.
- (R)-S-Lactoylglutathione <=> Methylglyoxal. (R)-S-Lactoylglutathione <=> Glutathione + Methylglyoxal (R02530, EC 4.4.1.5). Catalysed by lactoylglutathione lyase: SOR_1207.

Compounds on the reference map, across all species:
Pyruvate; Acetyl-CoA; Acetate; Oxaloacetate; Succinate; Formate; Thiamin diphosphate; Phosphoenolpyruvate; Malonyl-CoA; Acetaldehyde; Fumarate; (S)-Malate; (S)-Lactate; Acetyl phosphate; (R)-Lactate; Acetoacetyl-CoA; (S)-Lactaldehyde; Ethanol; Methylglyoxal; (R)-Lactaldehyde; (R)-2-Hydroxybutane-1,2,4-tricarboxylate; (R)-2-Ethylmalate; alpha-Isopropylmalate; Acetylenedicarboxylate; (R)-S-Lactoylglutathione; 2-Hydroxyethylenedicarboxylate; 2-(alpha-Hydroxyethyl)thiamine diphosphate; Acetyl adenylate; 2-Propylmalate; Enzyme N6-(lipoyl)lysine; Enzyme N6-(dihydrolipoyl)lysine; [Dihydrolipoyllysine-residue acetyltransferase] S-acetyldihydrolipoyllysine

This pathway is Pyruvate metabolism - Streptococcus oralis.
KEGG pathway sor00620
Class: Metabolism > Carbohydrate metabolism

Modules complete in this genome:
- Phosphate acetyltransferase-acetate kinase pathway, acetyl-CoA => acetate (M00579)
- Pyruvate oxidation, pyruvate => acetyl-CoA (M00307)

Related pathways:
- Glycolysis / Gluconeogenesis; Citrate cycle (TCA cycle); Fatty acid biosynthesis; Alanine, aspartate and glutamate metabolism; Glycine, serine and threonine metabolism; Valine, leucine and isoleucine biosynthesis; Lysine biosynthesis; Glyoxylate and dicarboxylate metabolism; Propanoate metabolism; Butanoate metabolism; Nicotinate and nicotinamide metabolism
